A KEGG organism pathway
Organism: Chromohalobacter israelensis (Prokaryotes > Bacteria > other Gammaproteobacteria > Chromohalobacter)
Genes are placed on KEGG's reference pathway by orthology. The organism may not use every step.

Reaction sequence 1
(1) 3-Phospho-D-glycerate => 3-Phosphonooxypyruvate. 3-Phospho-D-glycerate + NAD+ <=> 3-Phosphonooxypyruvate + NADH + H+ (R01513, EC 1.1.1.95). Catalysed by D-3-phosphoglycerate dehydrogenase / 2-oxoglutarate reductase: Csal_0096.
(2) 3-Phosphonooxypyruvate => O-Phospho-L-serine. O-Phospho-L-serine + 2-Oxoglutarate <=> 3-Phosphonooxypyruvate + L-Glutamate (R04173, EC 2.6.1.52). Catalysed by phosphoserine aminotransferase: Csal_2167.
(3) O-Phospho-L-serine => L-Serine. O-Phospho-L-serine + H2O <=> L-Serine + Orthophosphate (R00582, EC 3.1.3.3). Catalysed by phosphoserine phosphatase: Csal_2542.

Reaction sequence 2 (genes listed for only part of it)
(1) D-Ribulose 5-phosphate + Formaldehyde => D-arabino-Hex-3-ulose 6-phosphate. Reaction R05338. No gene is listed for this step.
(2) D-arabino-Hex-3-ulose 6-phosphate => D-Fructose 6-phosphate. Reaction R05339. No gene is listed for this step.
(3) D-Fructose 6-phosphate => D-Fructose 1,6-bisphosphate. ATP + D-Fructose 6-phosphate <=> ADP + D-Fructose 1,6-bisphosphate (R00756, EC 2.7.1.11). Catalysed by ATP-dependent phosphofructokinase / diphosphate-dependent phosphofructokinase: Csal_1534.
(4) D-Fructose 1,6-bisphosphate <=> D-Glyceraldehyde 3-phosphate. D-Fructose 1,6-bisphosphate <=> Glycerone phosphate + D-Glyceraldehyde 3-phosphate (R01068, EC 4.1.2.13). Catalysed by fructose-bisphosphate aldolase, class II: Csal_0370; fructose-bisphosphate aldolase, class I: Csal_0375.

Further reactions
  Glycine => L-Serine. 5,10-Methylenetetrahydrofolate + Glycine + H2O <=> Tetrahydrofolate + L-Serine (R00945, EC 2.1.2.1). Catalysed by glycine hydroxymethyltransferase: Csal_2617.
  Hydroxypyruvate => D-Glycerate. D-Glycerate + NAD+ <=> Hydroxypyruvate + NADH + H+ (R01388, EC 1.1.1.29). Catalysed by glycerate dehydrogenase: Csal_1842.
  2-Phospho-D-glycerate <=> Phosphoenolpyruvate. 2-Phospho-D-glycerate <=> Phosphoenolpyruvate + H2O (R00658, EC 4.2.1.11). Catalysed by enolase 1/2/3: Csal_0619.
  Phosphoenolpyruvate => Oxaloacetate. Orthophosphate + Oxaloacetate <=> H2O + Phosphoenolpyruvate + CO2 (R00345, EC 4.1.1.31). Catalysed by phosphoenolpyruvate carboxylase: Csal_1640.
  Acetate <=> Acetyl-CoA. ATP + Acetate + CoA <=> AMP + Diphosphate + Acetyl-CoA (R00235, EC 6.2.1.1). Catalysed by acetyl-CoA synthetase: Csal_0865.
  L-Serine => 5,10-Methylenetetrahydromethanopterin. L-Serine + 5,6,7,8-Tetrahydromethanopterin <=> 5,10-Methylenetetrahydromethanopterin + Glycine + H2O (R09099, EC 2.1.2.1). Catalysed by glycine hydroxymethyltransferase: Csal_2617.
  2-Phospho-D-glycerate <=> 3-Phospho-D-glycerate (R01518, EC 5.4.2.12). Catalysed by 2,3-bisphosphoglycerate-independent phosphoglycerate mutase: Csal_0046.
  Formate => CO2. Formate + NAD+ <=> H+ + CO2 + NADH (R00519, EC 1.17.1.9). Catalysed by formate dehydrogenase major subunit: Csal_0997, Csal_1915; formate dehydrogenase iron-sulfur subunit: Csal_1916; formate dehydrogenase subunit gamma: Csal_1917; formate dehydrogenase beta subunit: Csal_0996.
  Pyruvate => Phosphoenolpyruvate. ATP + Pyruvate + H2O <=> AMP + Phosphoenolpyruvate + Orthophosphate (R00199, EC 2.7.9.2). Catalysed by pyruvate, water dikinase: Csal_2062.
  Formaldehyde => Formate. Formaldehyde + NAD+ + H2O <=> Formate + NADH + H+ (R00604, EC 1.2.1.46). Catalysed by glutathione-independent formaldehyde dehydrogenase: Csal_0335, Csal_0995.
  S-(Hydroxymethyl)glutathione => S-Formylglutathione. S-(Hydroxymethyl)glutathione + NAD+ <=> S-Formylglutathione + NADH + H+ (R06983, EC 1.1.1.284). Catalysed by S-(hydroxymethyl)glutathione dehydrogenase / alcohol dehydrogenase: Csal_0985.
  S-Formylglutathione => Formate. S-Formylglutathione + H2O <=> Formate + Glutathione (R00527, EC 3.1.2.12). Catalysed by S-formylglutathione hydrolase: Csal_0986.

Name of this pathway: Methane metabolism - Chromohalobacter israelensis
KEGG pathway csa00680
Class: Metabolism > Energy metabolism

Modules complete in this genome
  Serine biosynthesis, glycerate-3P => serine (M00020)
